EMBL GEMs Devosia enhydra ATCC 23634: Glyoxylate and dicarboxylate metabolism
Organism: Devosia enhydra ATCC 23634
3 reactions and 3 genes.
The model file names no subsystems; reactions are grouped by the subsystem or pathway that their identifiers have in BiGG, VMH, KEGG or MetaCyc, so a group may be only a fragment of its pathway.

1. Glyoxylate oxidase (GLXO1)
   Glyoxylate + H2O + NAD+ → 2 H+ + NADH + Oxalate  (cytosol)
   Genes: WP_072346878.1

2. Glycine oxidase (GLYO1), EC 1.4.3.19, 1.4.3.3
   Glycine + H2O + O2 → Glyoxylate + Hydrogen peroxide + Ammonium  (cytosol)
   Genes: WP_072343869.1

3. Serine-glyoxilate aminotransferase (SPT_syn), EC 2.6.1.45
   Glyoxylate + L-Serine ⇌ Glycine + Hydroxypyruvate  (cytosol)
   Genes: WP_072341477.1

Genes: WP_072346878.1, WP_072343869.1, WP_072341477.1